Organism: Lotus japonicus
Source: MapMan bin assignment (MapMan store resource 543)

Basal factor (1):
lotjagi4g1v0139000

Initiation factor (1):
lotjagi2g1v0391100

Initiation factor (1):
lotjagi3g1v0514500

Regulatory protein (CBP) of CCG/MEE12 activity (1):
lotjagi4g1v0069800

TFIf basal factor heterodimer (3):
lotjagi6g1v0236100 lotjagi6g1v0236200_lc lotjagi3g1v0088700

Termination factor (3):
lotjagi3g1v0089500_lc lotjagi1g1v0019000 lotjagi1g1v0531900

MapMan bin: RNA biosynthesis > RNA polymerase I-dependent transcription
Identifier: 15.2
Parent bin: RNA biosynthesis
Child terms with annotated genes: RNA biosynthesis > RNA polymerase I-dependent transcription > basal transcription factor (TFIa/RRN3) (1); RNA biosynthesis > RNA polymerase I-dependent transcription > transcription initiation factor (BRP1) (1); RNA biosynthesis > RNA polymerase I-dependent transcription > transcription initiation factor (CCG/MEE12) (1); RNA biosynthesis > RNA polymerase I-dependent transcription > regulatory protein (CBP) of CCG/MEE12 activity (1); RNA biosynthesis > RNA polymerase I-dependent transcription > TFIf basal transcription factor heterodimer (3); RNA biosynthesis > RNA polymerase I-dependent transcription > transcription termination factor (TTF1) (3)
